L-alanine degradation via dehydrogenase pathway in Gemella haemolysans ATCC 10379

Class: Amino-acid degradation. Proteins placed by automatic annotation (unreviewed entries).

Sub-pathway: NH(3) and pyruvate from L-alanine
Step 1 of 1: alanine dehydrogenase (EC 1.4.1.1). Genes: ald (GEMHA0001_0697, C5NZ07)
  L-alanine + NAD(+) + H2O = pyruvate + NH4(+) + NADH + H(+) [RHEA:18405]
